Viral life cycle - HIV-1 - Ipomoea nil (Japanese morning glory)
KEGG pathway ini03250
Organism: Ipomoea nil (Japanese morning glory) (Eukaryotes > Plants > Eudicots > Morning-glory family)
Genes are placed on KEGG's reference pathway by orthology. The organism may not use every step.
Class: Genetic Information Processing > Information processing in viruses

[Interactions and regulation (reference wiring, genes placed by orthology)]
  109158123 [TRPO3]/109191176 [TRPO3] binds 109171543 [CPSF6_7]/109187898 [CPSF6_7].
  109171543 [CPSF6_7]/109187898 [CPSF6_7] binds 109158123 [TRPO3]/109191176 [TRPO3].
  109174649 [RAN]/109162934 [RAN] binds 109189183 [XPO1]/109193338 [XPO1].

[Genes]
  109166743: deoxynucleoside triphosphate triphosphohydrolase SAMHD1 homolog [K22544; EC 3.1.5.-]
  109180463: deoxynucleoside triphosphate triphosphohydrolase SAMHD1 homolog [K22544; EC 3.1.5.-]
  109154097: peptidyl-prolyl cis-trans isomerase Pin1-like [K09578; EC 5.2.1.8]
  109167733: peptidyl-prolyl cis-trans isomerase Pin1 [K09578; EC 5.2.1.8]
  109177905: peptidyl-prolyl cis-trans isomerase Pin1-like [K09578; EC 5.2.1.8]
  109158995: chromatin structure-remodeling complex protein BSH [K11648]
  109171543: cleavage and polyadenylation specificity factor subunit 6 [K14398]
  109187898: cleavage and polyadenylation specificity factor subunit CG7185 [K14398]
  109158123: transportin MOS14 [K15436]
  109191176: transportin MOS14 [K15436]
  109159578: histone acetyltransferase HAC1-like [K04498; EC 2.3.1.48]
  109189165: probable histone acetyltransferase HAC-like 1 [K04498; EC 2.3.1.48]
  109160747: histone acetyltransferase GCN5-like [K06062; EC 2.3.1.48]
  109182798: histone acetyltransferase GCN5-like [K06062; EC 2.3.1.48]
  109180682: cyclin-T1-3-like [K15188]
  109170053: cyclin-T1-3-like [K15188]
  109155794: cyclin-T1-3-like [K15188]
  109165331: cyclin-T1-3-like [K15188]
  109175735: cyclin-T1-4-like [K15188]
  109170364: transcription elongation factor SPT4 homolog 2-like [K15171]
  109190651: putative transcription elongation factor SPT5 homolog 1 [K15172]
  109182598: putative transcription elongation factor SPT5 homolog 1 [K15172]
  109163971: putative transcription elongation factor SPT5 homolog 1 [K15172]
  109189183: protein EXPORTIN 1A-like [K14290]
  109193338: protein EXPORTIN 1A [K14290]
  109174649: GTP-binding nuclear protein Ran-3 [K07936]
  109162934: GTP-binding nuclear protein Ran/TC4 [K07936]
  109161033: protein ELC-like [K12183]
  109149454: protein ELC-like [K12183]
  109169931: vacuolar protein sorting-associated protein 20 homolog 2 [K12195]
  109179916: vacuolar protein sorting-associated protein 32 homolog 2 [K12194]
  109186498: vacuolar protein sorting-associated protein 32 homolog 2-like [K12194]
  109171144: vacuolar protein sorting-associated protein 32 homolog 2-like [K12194]
  109193164: vacuolar protein sorting-associated protein 32 homolog 2-like [K12194]
  109161092: ALG-2 interacting protein X-like [K12200]
  109157615: ALG-2 interacting protein X-like [K12200]
  109193162: protein SUPPRESSOR OF K(+) TRANSPORT GROWTH DEFECT 1-like [K12196]
  109176898: protein SUPPRESSOR OF K(+) TRANSPORT GROWTH DEFECT 1-like [K12196]
  109173972: protein SUPPRESSOR OF K(+) TRANSPORT GROWTH DEFECT 1 [K12196]
